Organism: Novosphingobium umbonatum. Proteins placed by automatic annotation (unreviewed entries).

Sub-pathway: IMP from 5-formamido-1-(5-phospho-D-ribosyl)imidazole-4-carboxamide
Step 1 of 1: IMP cyclohydrolase (EC 3.5.4.10); phosphoribosylaminoimidazolecarboxamide formyltransferase (EC 2.1.2.3). Genes: purH (EOE18_12395, A0A437N2Y6)
  IMP + H2O = 5-formamido-1-(5-phospho-D-ribosyl)imidazole-4-carboxamide [RHEA:18445]
  (6R)-10-formyltetrahydrofolate + 5-amino-1-(5-phospho-beta-D-ribosyl)imidazole-4-carboxamide = 5-formamido-1-(5-phospho-D-ribosyl)imidazole-4-carboxamide + (6S)-5,6,7,8-tetrahydrofolate [RHEA:22192]

Sub-pathway: N(1)-(5-phospho-D-ribosyl)glycinamide from 5-phospho-alpha-D-ribose 1-diphosphate
Step 1 of 2: amidophosphoribosyltransferase (EC 2.4.2.14). Genes: purF (EOE18_11670, A0A3S2V5Z3)
  5-phospho-beta-D-ribosylamine + L-glutamate + diphosphate = 5-phospho-alpha-D-ribose 1-diphosphate + L-glutamine + H2O [RHEA:14905]
Step 2 of 2: phosphoribosylamine--glycine ligase (EC 6.3.4.13). Genes: purD (EOE18_10200, A0A437N5F8)
  5-phospho-beta-D-ribosylamine + glycine + ATP = N(1)-(5-phospho-beta-D-ribosyl)glycinamide + ADP + phosphate + H(+) [RHEA:17453]

Sub-pathway: N(2)-formyl-N(1)-(5-phospho-D-ribosyl)glycinamide from N(1)-(5-phospho-D-ribosyl)glycinamide (10-formyl THF route)
Step 1 of 1: phosphoribosylglycinamide formyltransferase 1 (EC 2.1.2.2). Genes: purN (EOE18_06465, A0A437N949)
  N(1)-(5-phospho-beta-D-ribosyl)glycinamide + (6R)-10-formyltetrahydrofolate = N(2)-formyl-N(1)-(5-phospho-beta-D-ribosyl)glycinamide + (6S)-5,6,7,8-tetrahydrofolate + H(+) [RHEA:15053]

Sub-pathway: 5-amino-1-(5-phospho-D-ribosyl)imidazole from N(2)-formyl-N(1)-(5-phospho-D-ribosyl)glycinamide
Step 1 of 2: phosphoribosylformylglycinamidine synthase (EC 6.3.5.3). Genes: purL (EOE18_04825, A0A437N8C4), purS (EOE18_06405, A0A437N935)
  N(2)-formyl-N(1)-(5-phospho-beta-D-ribosyl)glycinamide + L-glutamine + ATP + H2O = 2-formamido-N(1)-(5-O-phospho-beta-D-ribosyl)acetamidine + L-glutamate + ADP + phosphate + H(+) [RHEA:17129]
Step 1 of 2: phosphoribosylformylglycinamidine synthase (EC 6.3.5.3); glutaminase (EC 3.5.1.2). Genes: purQ (EOE18_06410, A0A3S3TQT2)
  N(2)-formyl-N(1)-(5-phospho-beta-D-ribosyl)glycinamide + L-glutamine + ATP + H2O = 2-formamido-N(1)-(5-O-phospho-beta-D-ribosyl)acetamidine + L-glutamate + ADP + phosphate + H(+) [RHEA:17129]
  L-glutamine + H2O = L-glutamate + NH4(+) [RHEA:15889]
Step 2 of 2: phosphoribosylformylglycinamidine cyclo-ligase (EC 6.3.3.1). Genes: purM (EOE18_06460, A0A437N952)
  2-formamido-N(1)-(5-O-phospho-beta-D-ribosyl)acetamidine + ATP = 5-amino-1-(5-phospho-beta-D-ribosyl)imidazole + ADP + phosphate + H(+) [RHEA:23032]

Sub-pathway: 5-amino-1-(5-phospho-D-ribosyl)imidazole-4-carboxylate from 5-amino-1-(5-phospho-D-ribosyl)imidazole (N5-CAIR route)
Step 1 of 2: 5-(carboxyamino)imidazole ribonucleotide synthase (EC 6.3.4.18). Genes: purK (EOE18_12315, A0A437N335)
  5-amino-1-(5-phospho-beta-D-ribosyl)imidazole + hydrogencarbonate + ATP = 5-carboxyamino-1-(5-phospho-D-ribosyl)imidazole + ADP + phosphate + 2 H(+) [RHEA:19317]
Step 2 of 2: 5-(carboxyamino)imidazole ribonucleotide mutase (EC 5.4.99.18). Genes: purE (EOE18_12320, A0A437N2W2)
  5-carboxyamino-1-(5-phospho-D-ribosyl)imidazole + H(+) = 5-amino-1-(5-phospho-D-ribosyl)imidazole-4-carboxylate [RHEA:13193]

Sub-pathway: 5-amino-1-(5-phospho-D-ribosyl)imidazole-4-carboxamide from 5-amino-1-(5-phospho-D-ribosyl)imidazole-4-carboxylate
Step 1 of 2: phosphoribosylaminoimidazolesuccinocarboxamide synthase (EC 6.3.2.6). Genes: purC (EOE18_06380, A0A437N925)
  5-amino-1-(5-phospho-D-ribosyl)imidazole-4-carboxylate + L-aspartate + ATP = (2S)-2-[5-amino-1-(5-phospho-beta-D-ribosyl)imidazole-4-carboxamido]succinate + ADP + phosphate + 2 H(+) [RHEA:22628]
Step 2 of 2: adenylosuccinate lyase (EC 4.3.2.2). Genes: EOE18_14200 (A0A3S2Y716)
  (2S)-2-[5-amino-1-(5-phospho-beta-D-ribosyl)imidazole-4-carboxamido]succinate = 5-amino-1-(5-phospho-beta-D-ribosyl)imidazole-4-carboxamide + fumarate [RHEA:23920]
  N(6)-(1,2-dicarboxyethyl)-AMP = fumarate + AMP [RHEA:16853]

Sub-pathway: formate from 10-formyl-5,6,7,8-tetrahydrofolate
Step 1 of 1: formyltetrahydrofolate deformylase (EC 3.5.1.10). Genes: purU (EOE18_14365, A0A3S2X256)
  (6R)-10-formyltetrahydrofolate + H2O = (6S)-5,6,7,8-tetrahydrofolate + formate + H(+) [RHEA:19833]

Pathway: IMP biosynthesis via de novo pathway (purine metabolism) in Novosphingobium umbonatum.
